L-serine biosynthesis in Winogradskyella endarachnes

Class: Amino-acid biosynthesis. Proteins placed by automatic annotation (unreviewed entries).

Sub-pathway: L-serine from 3-phospho-D-glycerate
Step 2 of 3: phosphoserine transaminase (EC 2.6.1.52). Genes: serC (GN138_02090, A0A6L6U8S0)
  O-phospho-L-serine + 2-oxoglutarate = 3-phosphooxypyruvate + L-glutamate [RHEA:14329]
  4-(phosphooxy)-L-threonine + 2-oxoglutarate = (R)-3-hydroxy-2-oxo-4-phosphooxybutanoate + L-glutamate [RHEA:16573]
Step 3 of 3: phosphoserine phosphatase (EC 3.1.3.3). Genes: serB (GN138_02430, A0A6L6U5W9)
  O-phospho-L-serine + H2O = L-serine + phosphate [RHEA:21208]
  O-phospho-D-serine + H2O = D-serine + phosphate [RHEA:24873]
